# Multi-process regulation > SnRK1-kinase regulatory system > SnRK1-activating protein kinase (GRIK)

Organism: Salvia bowleyana
Source: MapMan bin assignment (PLAZA 5.0)

Genes assigned to this bin (2):
- SalBow3G0288
- SalBow3G2078

Identifier: 27.3.2
Parent bin: Multi-process regulation > SnRK1-kinase regulatory system
